glutathione-peroxide redox reactions

Organism: Zea mays CML103
Source: MaizeGDB_E2P2_CML103 E2P2 pathway table (computationally predicted pathway/genome database)

Reaction steps:
1. 2 glutathione + hydrogen peroxide => glutathione disulfide + 2 H2O (EC 1.11.1.9; GLUTATHIONE-PEROXIDASE-RXN)
   enzyme: glutathione peroxidase, encoded by Zm00021ab016260, Zm00021ab074680, Zm00021ab189280, Zm00021ab400440, Zm00021ab437000
   follows step 3
2. 2 glutathione + a hydroperoxy-fatty-acyl-[lipid] => glutathione disulfide + a hydroxy-fatty-acyl-[lipid] + H2O (EC 1.11.1.12; 1.11.1.12-RXN)
   enzyme: phospholipid-hydroperoxide glutathione peroxidase, encoded by Zm00021ab074680, Zm00021ab189280, Zm00021ab282600, Zm00021ab437000
   follows step 3
3. glutathione disulfide + NADPH + H+ => 2 glutathione + NADP+ (EC 1.8.1.7; GLUTATHIONE-REDUCT-NADPH-RXN)
   enzyme: glutathione-disulfide reductase, encoded by Zm00021ab005180, Zm00021ab105960, Zm00021ab262450, Zm00021ab400430
   follows step 1

Genes (10): Zm00021ab016260, Zm00021ab074680, Zm00021ab189280, Zm00021ab400440, Zm00021ab437000, Zm00021ab282600, Zm00021ab005180, Zm00021ab105960, Zm00021ab262450, Zm00021ab400430

Identifier: PWY-4081
Pathway class: Reductant Biosynthesis
Evidence in the reference record: computational

Summary (from the reference record of this pathway):
General background: Within their life cycle plants are constantly confronted with the production of reactive oxygen species (ROS) generated in several metabolic processes such as photosynthesis and respiration. Plants have developed a sophisticated defense system including non-enzymatic and highly efficient enzymatic mechanisms to be protected from oxidative damage [PMID 11867229]. Thiols such as the main thiol and reductant in plants glutathione are involved in the detoxification of ROS and related stress factors maintaining the redox balance of the cell (see γ-glutamyl cycle). About the pathway: This pathway shows the reduction of various molecules such as peroxides, or protein-disulfides that are formed from two molecules of glutathione (GSH) and are condensed into the oxidized form of glutathione disulfide (GSSG). The Arabidopsis genome contains a small group of 8 genes encoding for glutathione peroxidases (GLX1-8) which have been shown to be expressed in various cell compartments [PMID 14617062] [PMID 17096689]. Amongst those GLX6 has been demonstrated to catalyze the reduction of hydroperoxides of phospholipids, hence acting as a phospholipid hydroperoxide glutathione peroxidase (PHGPX) (EC 1.11.1.12) in both mitochondria and cytosol [PMID 9511228] [PMID 14617062]. The exact molecular function of most of the remaining glutathione peroxidases remain to be experimentally verified, but it has been suggested that those isoenzymes may function to detoxify hydrogen peroxide using thioredoxin instead of glutathione [PMID 17096689]. The back reaction from GSSG to GSH is catalyzed by glutathione reductase. The gene encoding this enzyme has been identified and characterized in Arabidopsis thaliana. Genomic southern analysis indicates that GR exists as a single copy gene in Arabidopsis thaliana.
